Chloroalkane and chloroalkene degradation - Amycolatopsis carbonis
KEGG pathway acab00625
Organism: Amycolatopsis carbonis (Prokaryotes > Bacteria > Actinomycetota > Amycolatopsis)
Derived from the reference map by orthology, which does not show that the pathway is active here.
Class: Metabolism > Xenobiotics biodegradation and metabolism

## Reactions
* Formaldehyde => Formate. Formaldehyde + NAD+ + H2O <=> Formate + NADH + H+ (R00604, EC 1.2.1.46). Catalysed by glutathione-independent formaldehyde dehydrogenase: QRX50_28180.
* 1,2-Dichloroethane => 2-Chloroethanol. 1,2-Dichloroethane + H2O <=> 2-Chloroethanol + Hydrochloric acid (R05284, EC 3.8.1.5). Catalysed by haloalkane dehalogenase: QRX50_07080.
* 2-Chloroethanol => Chloroacetaldehyde. 2-Chloroethanol + 2 Ferricytochrome c <=> Chloroacetaldehyde + 2 Ferrocytochrome c + 2 H+ (R05285, EC 1.1.2.8). Catalysed by alcohol dehydrogenase (cytochrome c): QRX50_38145.
* Chloroacetaldehyde => Chloroacetic acid. Chloroacetaldehyde + NAD+ + H2O <=> Chloroacetic acid + NADH + H+ (R05286, EC 1.2.1.3). Catalysed by aldehyde dehydrogenase (NAD+): QRX50_00450, QRX50_03170, QRX50_09795, QRX50_25980, QRX50_27955, QRX50_29740, QRX50_38450.
* Chloroacetic acid => Glycolate. Chloroacetic acid + H2O <=> Glycolate + Hydrochloric acid (R05287, EC 3.8.1.2, 3.8.1.3). Catalysed by 2-haloacid dehalogenase: QRX50_18980; haloacetate dehalogenase: QRX50_05405, QRX50_26265.
* trans-1,3-Dichloropropene => trans-3-Chloro-2-propene-1-ol. trans-1,3-Dichloropropene + H2O <=> trans-3-Chloro-2-propene-1-ol + Hydrochloric acid (R05367, EC 3.8.1.5). Catalysed by haloalkane dehalogenase: QRX50_07080.
* trans-3-Chloro-2-propene-1-ol => trans-3-Chloroallyl aldehyde. trans-3-Chloro-2-propene-1-ol + NAD+ <=> trans-3-Chloroallyl aldehyde + NADH + H+ (R05233, EC 1.1.1.1). Catalysed by S-(hydroxymethyl)glutathione dehydrogenase / alcohol dehydrogenase: QRX50_09800, QRX50_27960; alcohol dehydrogenase, propanol-preferring: QRX50_12985, QRX50_17915, QRX50_30715.
* trans-3-Chloroallyl aldehyde => trans-3-Chloroacrylic acid. trans-3-Chloroallyl aldehyde + H2O <=> trans-3-Chloroacrylic acid + 2 H+ (R05237, EC 1.2.1.3). Catalysed by aldehyde dehydrogenase (NAD+): QRX50_00450, QRX50_03170, QRX50_09795, QRX50_25980, QRX50_27955, QRX50_29740, QRX50_38450.
* cis-1,3-Dichloropropene => cis-3-Chloro-2-propene-1-ol. cis-1,3-Dichloropropene + H2O <=> cis-3-Chloro-2-propene-1-ol + Hydrochloric acid (R05368, EC 3.8.1.5). Catalysed by haloalkane dehalogenase: QRX50_07080.
* cis-3-Chloro-2-propene-1-ol => cis-3-Chloroallyl aldehyde. cis-3-Chloro-2-propene-1-ol + NAD+ <=> cis-3-Chloroallyl aldehyde + NADH + H+ (R05234, EC 1.1.1.1). Catalysed by S-(hydroxymethyl)glutathione dehydrogenase / alcohol dehydrogenase: QRX50_09800, QRX50_27960; alcohol dehydrogenase, propanol-preferring: QRX50_12985, QRX50_17915, QRX50_30715.
* cis-3-Chloroallyl aldehyde => cis-3-Chloroacrylic acid. cis-3-Chloroallyl aldehyde + H2O <=> cis-3-Chloroacrylic acid + 2 H+ (R05238, EC 1.2.1.3). Catalysed by aldehyde dehydrogenase (NAD+): QRX50_00450, QRX50_03170, QRX50_09795, QRX50_25980, QRX50_27955, QRX50_29740, QRX50_38450.
